One subsystem of EMBL GEMs Janthinobacterium agaricidamnosum NBRC 102515 DSM 9628, a genome-scale metabolic model of Janthinobacterium agaricidamnosum NBRC 102515 DSM 9628: 40 reactions and 28 genes.
The model file names no subsystems; reactions are grouped by the subsystem or pathway that their identifiers have in BiGG, VMH, KEGG or MetaCyc, so a group may be only a fragment of its pathway.

1. 3-deoxy -D-manno-octulosonic -acid 8-phosphate synthase, EC 2.5.1.55
   D-Arabinose 5-phosphate + H2O + Phosphoenolpyruvate → 3-Deoxy-D-manno-octulosonate 8-phosphate + Phosphate  (cytosol)
   Genes: WP_038489930.1

2. 3-deoxy-manno-octulosonate-8-phosphatase, EC 3.1.3.45
   H2O + 3-Deoxy-D-manno-octulosonate 8-phosphate → 3-Deoxy-D-manno-2-octulosonate + Phosphate  (cytosol)
   Genes: WP_038496890.1

3. 3-deoxy-manno-octulosonate cytidylyltransferase, EC 2.7.7.38
   CTP + 3-Deoxy-D-manno-2-octulosonate → CMP-3-deoxy-D-manno-octulosonate + Diphosphate  (cytosol)
   Genes: WP_038489168.1 or WP_038495185.1

4. 3-deoxy-D-manno-octulosonic acid transferase, EC 2.4.99.12
   CMP-3-deoxy-D-manno-octulosonate + 2,3,2'3'-Tetrakis(beta-hydroxymyristoyl)-D-glucosaminyl-1,6-beta-D-glucosamine 1,4'-bisphosphate → CMP + H+ + KDO-lipid IV(A)  (cytosol)
   Genes: WP_038488969.1

5. 3-deoxy-D-manno-octulosonic acid transferase, EC 2.4.99.13
   CMP-3-deoxy-D-manno-octulosonate + KDO-lipid IV(A) → CMP + H+ + KDO(2)-lipid IV(A)  (cytosol)
   Genes: WP_038488969.1

6. Endotoxin Synthesis (lauroyl transferase), EC 2.3.1.241
   Dodecanoyl-ACP (n-C12:0ACP) + KDO(2)-lipid IV(A) → Acyl carrier protein + KDO(2)-lipid IV(A) with laurate  (cytosol)
   Genes: WP_038497238.1

7. UDP-N-acetylglucosamine acyltransferase, EC 2.3.1.129
   (R)-3-Hydroxytetradecanoyl-[acyl-carrier protein] + UDP-N-acetyl-D-glucosamine ⇌ Acyl carrier protein + UDP-3-O-(3-hydroxytetradecanoyl)-N-acetylglucosamine  (cytosol)
   Genes: WP_038492910.1 or (WP_008449912.1 and WP_038492910.1)

8. UDP-3-O-acetylglucosamine deacetylase, EC 3.5.1.108
   H2O + UDP-3-O-(3-hydroxytetradecanoyl)-N-acetylglucosamine → Acetate + UDP-3-O-(3-hydroxytetradecanoyl)-D-glucosamine  (cytosol)
   Genes: WP_038496072.1

9. UDP-3-O-(3-hydroxymyristoyl)glucosamine acyltransferase, EC 2.3.1.191
   (R)-3-Hydroxytetradecanoyl-[acyl-carrier protein] + UDP-3-O-(3-hydroxytetradecanoyl)-D-glucosamine → Acyl carrier protein + H+ + UDP-2,3-bis(3-hydroxytetradecanoyl)glucosamine  (cytosol)
   Genes: WP_038492916.1

10. Lipid A disaccaride synthase, EC 2.4.1.182
   2,3-Bis(3-hydroxytetradecanoyl)-beta-D-glucosaminyl 1-phosphate + UDP-2,3-bis(3-hydroxytetradecanoyl)glucosamine → H+ + Lipid A Disaccharide + UDP  (cytosol)
   Genes: WP_051780799.1

11. Tetraacyldisaccharide 4'kinase, EC 2.7.1.130
   ATP + Lipid A Disaccharide → ADP + H+ + 2,3,2'3'-Tetrakis(beta-hydroxymyristoyl)-D-glucosaminyl-1,6-beta-D-glucosamine 1,4'-bisphosphate  (cytosol)
   Genes: WP_038495188.1

12. UDP-sugar hydrolase, EC 3.6.1.54
   H2O + UDP-2,3-bis(3-hydroxytetradecanoyl)glucosamine → 2 H+ + 2,3-Bis(3-hydroxytetradecanoyl)-beta-D-glucosaminyl 1-phosphate + UMP  (cytosol)
   Genes: WP_038499914.1

13. Endotoxin Synthesis (myristoyl transferase), EC 2.3.1.243
   KDO(2)-lipid IV(A) with laurate + Myristoyl-ACP (n-C14:0ACP) → Acyl carrier protein + KDO(2)-lipid (A)  (cytosol)

14. Heptosyltransferase I (LPS core synthesis), EC 2.4
   ADP-L-glycero-D-manno-heptose + KDO(2)-lipid (A) → ADP + H+ + Heptosyl-kdo2-lipidA  (cytosol)
   Genes: WP_038488966.1

15. Heptosyltransferase II (LPS core synthesis), EC 2
   ADP-L-glycero-D-manno-heptose + Heptosyl-kdo2-lipidA → ADP + H+ + Heptosyl-heptosyl-kdo2-lipidA  (cytosol)
   Genes: WP_038489217.1

16. Glucosyltransferase (LPS core synthesis) (glucosyl-(1->4Hep1)-heptosyl-(1->3)-heptosyl-(1->5)-kdo2-lipidA)
   Heptosyl-heptosyl-kdo2-lipidA + UDPglucose → H+ + UDP + Glucosyl-heptosyl-heptosyl-kdo2-lipidA  (cytosol)

17. Heptosyltransferase (LPS core synthesis) (heptosyl-(1->3Hep2)-glucosyl-(1->4Hep1)-heptosyl-(1->3)-heptosyl-(1->5)-kdo2-lipidA)
   ADP-L-glycero-D-manno-heptose + Glucosyl-heptosyl-heptosyl-kdo2-lipidA → ADP + H+ + Heptosyl-glucosyl-heptosyl-heptosyl-kdo2-lipidA  (cytosol)

18. Geobacter metallireucens modelified lipid A transport via ABC system (periplasm)
   ATP [cytosol] + H2O [cytosol] + Heptosyl-glucosyl-heptosyl-heptosyl-kdo2-lipidA [cytosol] → ADP [cytosol] + H+ [cytosol] + Phosphate [cytosol] + Heptosyl-glucosyl-heptosyl-heptosyl-kdo2-lipidA [periplasm]
   Genes: WP_081905463.1

19. 4-amino-4-deoxy-L-arabinotransferase (LPS lipid A modification, periplasmic face of membrane))
   Undecaprenyl phosphate-4-amino-4-deoxy-L-arabinose + Heptosyl-glucosyl-heptosyl-heptosyl-kdo2-lipidA → Undecaprenyl phosphate + 4-Amino-4-deoxy-L-arabinose modified core oligosaccharide lipid A (G. metallireducens, variant 1)  (periplasm)
   Genes: WP_038494224.1

20. G. metallireducens core lipid A transport via ABC system (periplasm to extracellular)
   ATP [cytosol] + H2O [cytosol] + 4-Amino-4-deoxy-L-arabinose modified core oligosaccharide lipid A (G. metallireducens, variant 1) [periplasm] → ADP [cytosol] + H+ [cytosol] + Phosphate [cytosol] + 4-Amino-4-deoxy-L-arabinose modified core oligosaccharide lipid A (G. metallireducens, variant 1) [extracellular space]

21. Undecaprenyl phosphate transport (cytoplasm to periplasm)
   Undecaprenyl phosphate [periplasm] → Undecaprenyl phosphate [cytosol]

22. Undecaprenyl phosphate-L-Ara4FN transferase
   Undecaprenyl phosphate + Uridine 5''-diphospho-{beta}-4-deoxy-4-formamido-L-arabinose → Undecaprenyl phosphate-4-amino-4-formyl-L-arabinose + UDP  (cytosol)
   Genes: WP_038494231.1

23. Undecaprenyl phosphate-L-Ara4FN formylase
   H2O + Undecaprenyl phosphate-4-amino-4-formyl-L-arabinose → Formate + Undecaprenyl phosphate-4-amino-4-deoxy-L-arabinose  (cytosol)
   Genes: WP_051781449.1

24. Transport (cytoplasm to periplasm)
   Undecaprenyl phosphate-4-amino-4-deoxy-L-arabinose [cytosol] → Undecaprenyl phosphate-4-amino-4-deoxy-L-arabinose [periplasm]

25. Lipid A transport via ABC system (periplasm)
   ATP [cytosol] + H2O [cytosol] + KDO(2)-lipid (A) [cytosol] → ADP [cytosol] + H+ [cytosol] + Phosphate [cytosol] + KDO(2)-lipid (A) [periplasm]
   Genes: WP_038489215.1 or WP_081905463.1

26. Lipid A transport via vector (periplasm to extracellular)
   KDO(2)-lipid (A) [periplasm] → KDO(2)-lipid (A) [extracellular space]

27. Phosphoethanolamine transferase (c-C16:1)
   KDO(2)-lipid (A) + Phosphatidylethanolamine (dioctadec-11-enoyl, n-C18:1) → 1,2-Diacyl-sn-glycerol (dioctadec-11-enoyl, n-C18:1) + Phosphoethanolamine KDO(2)-lipid (A)  (periplasm)
   Genes: WP_038497068.1

28. Phosphoethanolamine lipid A transport via vector (periplasm to extracellular)
   Phosphoethanolamine KDO(2)-lipid (A) [periplasm] → Phosphoethanolamine KDO(2)-lipid (A) [extracellular space]

29. Endotoxin Synthesis (palmitoleoyl ACP)
   Cis-hexadec-9-enoyl-[acyl-carrier protein] (n-C16:1) + KDO(2)-lipid IV(A) → Acyl carrier protein + KDO(2)-lipid IV(A) with palmitoleoyl  (cytosol)
   Genes: WP_038497241.1

30. Endotoxin Synthesis (myristoyl transferase)
   KDO(2)-lipid IV(A) with palmitoleoyl + Myristoyl-ACP (n-C14:0ACP) → Acyl carrier protein + Cold adapted KDO(2)-lipid (A)  (cytosol)

31. Lipid (cold) A transport via ABC system (periplasm)
   ATP [cytosol] + H2O [cytosol] + Cold adapted KDO(2)-lipid (A) [cytosol] → ADP [cytosol] + H+ [cytosol] + Phosphate [cytosol] + Cold adapted KDO(2)-lipid (A) [periplasm]
   Genes: WP_038489215.1

32. Cold lipid A transport via vector (periplasm to extracellular)
   Cold adapted KDO(2)-lipid (A) [periplasm] → Cold adapted KDO(2)-lipid (A) [extracellular space]

33. Sedoheptulose 7-phosphate isomerase, EC 5.3.1.28
   Sedoheptulose 7-phosphate → D-Glycero-D-manno-heptose 7-phosphate  (cytosol)
   Genes: WP_038497984.1

34. D-glycero-D-manno-heptose 7-phosphate kinase
   ATP + D-Glycero-D-manno-heptose 7-phosphate → ADP + D-Glycero-D-manno-heptose 1,7-bisphosphate + H+  (cytosol)
   Genes: WP_051781121.1

35. D-glycero-D-manno-heptose 1,7-bisphosphate phosphatase
   D-Glycero-D-manno-heptose 1,7-bisphosphate + H2O → D-Glycero-D-manno-heptose 1-phosphate + Phosphate  (cytosol)

36. D-glycero-D-manno-hepose 1-phosphate adenyltransferase, EC 2.7.7.70
   ATP + D-Glycero-D-manno-heptose 1-phosphate + H+ → ADP-D-glycero-D-manno-heptose + Diphosphate  (cytosol)
   Genes: WP_051781121.1

37. ADP-D-glycero-D-manno-heptose epimerase, EC 5.1.3.20
   ADP-D-glycero-D-manno-heptose → ADP-L-glycero-D-manno-heptose  (cytosol)

38. UDP-glucuronate C-4'' decarboxylase, EC 1.1.1.305
   NAD+ + UDP-D-glucuronate → CO2 + NADH + UDP-4-keto-pyranose  (cytosol)
   Genes: WP_038494233.1 or WP_038494235.1

39. UDP-4''-ketopentose:UDP-4-amino-4-deoxy-L-arabinose aminotransferase, EC 2.6.1.87
   L-Glutamate + UDP-4-keto-pyranose ⇌ 2-Oxoglutarate + Uridine 5''-diphospho-{beta}-4-deoxy-4-amino-L-arabinose  (cytosol)
   Genes: WP_038494228.1 or WP_038498693.1

40. UDP-L-Ara4N formyltransferase, EC 2.1.2.13
   10-Formyltetrahydrofolate + Uridine 5''-diphospho-{beta}-4-deoxy-4-amino-L-arabinose → H+ + 5,6,7,8-Tetrahydrofolate + Uridine 5''-diphospho-{beta}-4-deoxy-4-formamido-L-arabinose  (cytosol)
   Genes: WP_038494233.1

Subsystem: Lipopolysaccharide Biosynthesis / Recycling